AGORA2 Bacteroides graminisolvens DSM 19988: Tyrosine metabolism
Organism: Bacteroides graminisolvens DSM 19988
4 reactions and 8 genes.

reaction | equation | compartment | EC | gene rule | PMID
3, 4-Dihydroxyphenylethyleneglycol:NAD+ Oxidoreductase | 3,4-Dihydroxymandelaldehyde + proton + Nicotinamide adenine dinucleotide - reduced <-> 3,4-Dihydroxyphenylethyleneglycol + Nicotinamide adenine dinucleotide | cytosol | 1.1.1.1 | g.207058.CDS.1832 | -
prephenate dehydrogenase | Nicotinamide adenine dinucleotide + Prephenate -> 3-(4-hydroxyphenyl)pyruvate + Carbon dioxide + Nicotinamide adenine dinucleotide - reduced | cytosol | 1.3.1.12 | g.207058.CDS.1244 | -
Tyrosine Transaminase | 2-Oxoglutarate + L-tyrosine <-> 3-(4-hydroxyphenyl)pyruvate + L-glutamate | cytosol | 2.6.1.1, 2.6.1.5, 2.6.1.57, 2.6.1.9 | (g.207058.CDS.1463 or g.207058.CDS.1971 or g.207058.CDS.1889 or g.207058.CDS.687 or g.207058.CDS.257) or g.207058.CDS.1971 or (unknown gene and g.207058.CDS.2107) | -
PrephenateNADP+ oxidoreductase(decarboxylating) | Nicotinamide adenine dinucleotide phosphate + Prephenate -> 3-(4-hydroxyphenyl)pyruvate + Carbon dioxide + Nicotinamide adenine dinucleotide phosphate - reduced | cytosol | 1.3.1.13 | g.207058.CDS.1244 | -

Genes: g.207058.CDS.1832, g.207058.CDS.1244, g.207058.CDS.1463, g.207058.CDS.1971, g.207058.CDS.1889, g.207058.CDS.687, g.207058.CDS.257, g.207058.CDS.2107